# Two-component system - Labilithrix luteola
KEGG pathway llu02020
Organism: Labilithrix luteola (Prokaryotes > Bacteria > Myxococcota > Labilithrix)
Projected from a reference pathway through KEGG orthologs, so not all of it need apply to this organism.
Only part of this genome's gene assignments is listed here.
Class: Environmental Information Processing > Signal transduction

[Interactions and regulation (reference wiring, genes placed by orthology)]
* Orthophosphate is linked to AKJ09_01068 [phoR]/AKJ09_03024 [phoR]/AKJ09_06457 [phoR] (relation type not given).
* Orthophosphate is linked to AKJ09_03619 [senX3] (relation type not given).
* Copper is linked to AKJ09_03636 [cusS] (relation type not given).
* Potassium cation activates AKJ09_04461 [kdpD]/AKJ09_09928 [kdpD].
* AKJ09_04461 [kdpD]/AKJ09_09928 [kdpD] activates AKJ09_01529 [kdpE]/AKJ09_04462 [kdpE]/AKJ09_09929 [kdpE] by phosphorylation.
* AKJ09_01529 [kdpE]/AKJ09_04462 [kdpE]/AKJ09_09929 [kdpE] induces expression of AKJ09_04459 [kdpB]/AKJ09_09934 [kdpB].
* Zinc cation/Lead is linked to AKJ09_02731 [zraS] group (AKJ09_02731 [zraS], AKJ09_03465 [zraS], AKJ09_06229 [zraS], AKJ09_06566 [zraS]) (relation type not given).
* AKJ09_05498 [glrK] activates AKJ09_05064 [glrR]/AKJ09_05497 [glrR] by phosphorylation.
* AKJ09_00704 [cheA] group (AKJ09_00704 [cheA], AKJ09_00875 [cheA], AKJ09_01049 [cheA], AKJ09_03772 [cheA], AKJ09_06543 [cheA], AKJ09_10875 [cheA]) activates AKJ09_00707 [cheB] group (AKJ09_00707 [cheB], AKJ09_00870 [cheB], AKJ09_06547 [cheB], AKJ09_04792 [cheBR]) by phosphorylation.
* AKJ09_02402 [vanSAc] activates AKJ09_02403 [vanRAc] by phosphorylation.
* AKJ09_02403 [vanRAc] induces expression of AKJ09_02404 [vanY]/AKJ09_02610 [vanY].
* AKJ09_01051 [pleD]/AKJ09_03071 [pleD] is linked to 3',5'-Cyclic diGMP (relation type not given).

[Genes]
* AKJ09_03058: NAD-dependent malic enzyme [K00027; EC 1.1.1.38]
* AKJ09_05209: Cytochrome c oxidase subunit CcoN [K00404; EC 7.1.1.9]
* AKJ09_04289: Cytochrome d ubiquinol oxidase subunit I [K00425; EC 7.1.1.7]
* AKJ09_10067: Cytochrome d ubiquinol oxidase subunit I [K00425; EC 7.1.1.7]
* AKJ09_04290: Cytochrome d ubiquinol oxidase subunit II [K00426; EC 7.1.1.7]
* AKJ09_10068: Cytochrome d ubiquinol oxidase subunit II [K00426; EC 7.1.1.7]
* AKJ09_00098: Chemotaxis protein methyltransferase CheR [K00575; EC 2.1.1.80]
* AKJ09_00180: Chemotaxis protein methyltransferase CheR [K00575; EC 2.1.1.80]
* AKJ09_00706: Chemotaxis protein methyltransferase CheR [K00575; EC 2.1.1.80]
* AKJ09_00871: Chemotaxis protein methyltransferase CheR [K00575; EC 2.1.1.80]
* AKJ09_03596: 3-ketoacyl-CoA thiolase [K00626; EC 2.3.1.9]
* AKJ09_10381: 3-ketoacyl-CoA thiolase [K00626; EC 2.3.1.9]
* AKJ09_10551: 3-ketoacyl-CoA thiolase [K00626; EC 2.3.1.9]
* AKJ09_08841: [Protein-PII] uridylyltransferase [K00990; EC 2.7.7.59]
* AKJ09_03217: Alkaline phosphatase [K01077; EC 3.1.3.1]
* AKJ09_03218: Alkaline phosphatase [K01077; EC 3.1.3.1]
* AKJ09_04637: Phosphodiesterase\/alkaline phosphatase D [K01113; EC 3.1.3.1]
* AKJ09_09812: secreted alkaline phosphatase [K01113; EC 3.1.3.1]
* AKJ09_04396: Endoglucanase [K01179; EC 3.2.1.4]
* AKJ09_04855: Endoglucanase [K01179; EC 3.2.1.4]
* AKJ09_04950: Endoglucanase [K01179; EC 3.2.1.4]
* AKJ09_05885: Endoglucanase celA precursor [K01179; EC 3.2.1.4]
* AKJ09_07481: Cellulase [K01179; EC 3.2.1.4]
* AKJ09_07519: Glutaminase [K01425; EC 3.5.1.2]
* AKJ09_11306: Glutaminase [K01425; EC 3.5.1.2]
* AKJ09_04459: Potassium-transporting ATPase B chain [K01547; EC 7.2.2.6]
* AKJ09_09934: Potassium-transporting ATPase B chain [K01547; EC 7.2.2.6]
* AKJ09_09757: UDP-N-acetylglucosamine 2-epimerase [K01791; EC 5.1.3.14]
* AKJ09_10840: UDP-N-acetylglucosamine 2-epimerase [K01791; EC 5.1.3.14]
* AKJ09_03571: glutamine synthetase family protein [K01915; EC 6.3.1.2]
* AKJ09_06135: Glutamine synthetase type I [K01915; EC 6.3.1.2]
* AKJ09_03719: Heme A synthase, cytochrome oxidase biogenesis protein Cox15-CtaA [K02259; EC 1.17.99.9]
* AKJ09_01124: Flp pilus assembly protein RcpC/CpaB [K02279]
* AKJ09_00734: Type II\/IV secretion system ATP hydrolase TadA\/VirB11\/CpaF, TadA subfamily [K02283; EC 7.4.2.8]
* AKJ09_00739: Type II\/IV secretion system ATP hydrolase TadA\/VirB11\/CpaF, TadA subfamily [K02283; EC 7.4.2.8]
* AKJ09_01126: Type II\/IV secretion system ATP hydrolase TadA\/VirB11\/CpaF, TadA subfamily [K02283; EC 7.4.2.8]
* AKJ09_01131: Type II\/IV secretion system ATP hydrolase TadA\/VirB11\/CpaF, TadA subfamily [K02283; EC 7.4.2.8]
* AKJ09_10321: Type II\/IV secretion system ATP hydrolase TadA\/VirB11\/CpaF, TadA subfamily [K02283; EC 7.4.2.8]
* AKJ09_01391: Flagellin protein FlaA [K02406]
* AKJ09_02962: UDP-glucose dehydrogenase [K02472; EC 1.1.1.336]
* AKJ09_01051: diguanylate cyclase\/phosphodiesterase (GGDEF & EAL domains) with PAS\/PAC sensor(s) [K02488; EC 2.7.7.65]
* AKJ09_03071: GGDEF domain protein [K02488; EC 2.7.7.65]
* AKJ09_01338: Flagellar motor rotation protein MotA [K02556]
* AKJ09_08273: Response regulator of zinc sigma-54-dependent two-component system [K02584]
* AKJ09_09688: hypothetical protein [K02584]
* AKJ09_00749: hypothetical protein [K02651]
* AKJ09_01421: hypothetical protein [K02651]
* AKJ09_00704: Signal transduction histidine kinase CheA [K03407; EC 2.7.13.3]
* AKJ09_00875: Signal transduction histidine kinase CheA [K03407; EC 2.7.13.3]
* AKJ09_01049: Signal transduction histidine kinase CheA [K03407; EC 2.7.13.3]
* AKJ09_03772: Signal transduction histidine kinase CheA [K03407; EC 2.7.13.3]
* AKJ09_06543: Signal transduction histidine kinase CheA [K03407; EC 2.7.13.3]
* AKJ09_10875: Signal transduction histidine kinase CheA [K03407; EC 2.7.13.3]
* AKJ09_00707: Chemotaxis response regulator protein-glutamate methylesterase CheB [K03412; EC 3.1.1.61, 3.5.1.44]
* AKJ09_00870: Chemotaxis response regulator protein-glutamate methylesterase CheB [K03412; EC 3.1.1.61, 3.5.1.44]
* AKJ09_06547: Chemotaxis response regulator protein-glutamate methylesterase CheB [K03412; EC 3.1.1.61, 3.5.1.44]
* AKJ09_01081: Serine protease, DegP\/HtrA, do-like [K04771; EC 3.4.21.107]
* AKJ09_01860: HtrA protease\/chaperone protein [K04771; EC 3.4.21.107]
* AKJ09_02677: HtrA protease\/chaperone protein [K04771; EC 3.4.21.107]
* AKJ09_04733: HtrA protease\/chaperone protein [K04771; EC 3.4.21.107]
* AKJ09_10255: HtrA protease\/chaperone protein [K04771; EC 3.4.21.107]
* AKJ09_10038: Uptake hydrogenase large subunit [K06281; EC 1.12.99.6]
* AKJ09_10037: Uptake hydrogenase small subunit precursor [K06282; EC 1.12.99.6]
* AKJ09_06011: Transthyretin family protein [K07127; EC 3.5.2.17]
* AKJ09_06015: hypothetical protein [K07165]
* AKJ09_10469: Iron siderophore sensor protein [K07165]
* AKJ09_02404: D-alanyl-D-alanine carboxypeptidase family [K07260; EC 3.4.17.14]
* AKJ09_02610: D-alanyl-D-alanine carboxypeptidase [K07260; EC 3.4.17.14]
* AKJ09_01068: Phosphate regulon sensor protein PhoR (SphS) [K07636; EC 2.7.13.3]
* AKJ09_03024: Phosphate regulon sensor protein PhoR (SphS) [K07636; EC 2.7.13.3]
* AKJ09_06457: Phosphate regulon sensor protein PhoR (SphS) [K07636; EC 2.7.13.3]
* AKJ09_03636: Osmosensitive K+ channel histidine kinase KdpD [K07644; EC 2.7.13.3]
* AKJ09_04461: Osmosensitive K+ channel histidine kinase KdpD [K07646; EC 2.7.13.3]
* AKJ09_09928: Osmosensitive K+ channel histidine kinase KdpD [K07646; EC 2.7.13.3]
* AKJ09_01529: sensor histidine kinase [K07667]
* AKJ09_04462: sensor histidine kinase [K07667]
* AKJ09_09929: sensor histidine kinase [K07667]
* AKJ09_07721: Osmosensitive K+ channel histidine kinase KdpD [K07678; EC 2.7.13.3]
* AKJ09_02731: histidine kinase [K07709; EC 2.7.13.3]
* AKJ09_03465: signal transduction histidine kinase, nitrogen specific, NtrB [K07709; EC 2.7.13.3]
* AKJ09_06229: Two-component sensor PilS [K07709; EC 2.7.13.3]
* AKJ09_06566: Two-component sensor PilS [K07709; EC 2.7.13.3]
* AKJ09_05498: Osmosensitive K+ channel histidine kinase KdpD [K07711; EC 2.7.13.3]
* AKJ09_05064: Response regulator of zinc sigma-54-dependent two-component system [K07715]
* AKJ09_05497: Response regulator of zinc sigma-54-dependent two-component system [K07715]
* AKJ09_03619: Osmosensitive K+ channel histidine kinase KdpD [K07768; EC 2.7.13.3]
* AKJ09_10266: Cobalt-zinc-cadmium resistance protein CzcA [K07788]
* AKJ09_02038: hypothetical protein [K10914]
* AKJ09_02921: cAMP-binding protein [K10914]
* AKJ09_03484: cAMP-binding protein [K10914]
* AKJ09_07586: Acid-resistant locus arl7 [K10914]
* AKJ09_08310: cAMP-binding protein [K10914]
* AKJ09_11331: cAMP-binding protein [K10914]
* AKJ09_07641: Response regulator of zinc sigma-54-dependent two-component system [K10941]
* AKJ09_05431: two-component hybrid sensor and regulator [K11383; EC 2.7.13.3]
* AKJ09_11078: Response regulator/sensor histidine kinase [K11383; EC 2.7.13.3]
* AKJ09_00256: Outer membrane protein [K12340]
* AKJ09_01801: outer membrane efflux protein [K12340]
* AKJ09_02605: outer membrane efflux protein [K12340]
* AKJ09_03262: Outer membrane protein [K12340]
* AKJ09_03745: outer membrane efflux protein [K12340]
* AKJ09_04387: Heavy metal RND efflux outer membrane protein, CzcC family [K12340]
* AKJ09_06939: outer membrane efflux protein [K12340]
* AKJ09_07457: outer membrane efflux protein [K12340]
* AKJ09_08351: Heavy metal RND efflux outer membrane protein, CzcC family [K12340]
* AKJ09_08745: outer membrane efflux protein, putative [K12340]
* AKJ09_08746: Heavy metal RND efflux outer membrane protein, CzcC family [K12340]
* AKJ09_10263: outer membrane efflux protein [K12340]
* AKJ09_10085: sensory box histidine kinase/response regulator [K13587; EC 2.7.13.3]
* AKJ09_10185: sensory box histidine kinase/response regulator [K13587; EC 2.7.13.3]
* AKJ09_10703: sensory box histidine kinase/response regulator [K13587; EC 2.7.13.3]
* AKJ09_04792: Chemotaxis protein methyltransferase CheR [K13924; EC 2.1.1.80, 3.1.1.61]
* AKJ09_06285: Phosphate regulon sensor protein PhoR (SphS) [K14980; EC 2.7.13.3]
* AKJ09_02129: Sensor histidine kinase PrrB (RegB) [K15011; EC 2.7.13.3]
* AKJ09_04600: Cytochrome c oxidase subunit CcoN [K15862; EC 7.1.1.9]
* AKJ09_07191: Cytochrome c oxidase subunit CcoN [K15862; EC 7.1.1.9]
* AKJ09_02402: putative two-component system sensor kinase [K18351; EC 2.7.13.3]
* AKJ09_02403: Vancomycin response regulator VanR [K18352]
* AKJ09_10455: Lanthionine biosynthesis protein LanB [K20483; EC 3.13.2.4]
